Organism: Utricularia gibba
Source: MapMan bin assignment (PLAZA 5.0)

Genes assigned to this bin (1):
- unitig_0.g309

MapMan bin: Protein biosynthesis > translation initiation > Pre-Initiation Complex (PIC) module > eIF2 Met-tRNA binding factor activity > eIF2-GDP recycling complex (eIF2B) > component eIF2B-gamma
Identifier: 17.4.1.2.3.3
Parent bin: Protein biosynthesis > translation initiation > Pre-Initiation Complex (PIC) module > eIF2 Met-tRNA binding factor activity > eIF2-GDP recycling complex (eIF2B)
